MetaCyc:pentose phosphate pathway (oxidative branch) I in Adiantum capillus-veneris
Subsystem of Model Exported from COBRA Toolbox (emilpaulitz/PCM), a genome-scale metabolic model of Adiantum capillus-veneris. It holds 3 reactions and 3 genes.

1. D-glucose-6-phosphate:NADP+ 1-oxidoreductase (R00835), EC 1.1.1.49
   NADP+ + D-Glucose 6-phosphate => NADPH + 3 H+, proton + Glucono-delta-lactone-6-phosphate  (chloroplast)
   Genes: lcl_JABFUD020000002.1_prot_KAI5082700.1_41 or lcl_JABFUD020000002.1_prot_KAI5083552.1_42
   Rhea 15841, 15842; KEGG R00835; MetaNetX MNXR192434

2. 6PG dehydrogenase (6PGDHNAD_h), EC 1.1.1.44
   NAD+ + 6-Phospho-D-gluconate <=> NADH + CO2, carbon dioxide + Ribulose 5-phosphate  (chloroplast)
   Genes: lcl_JABFUD020000015.1_prot_KAI5069187.1_317
   Rhea 10116, 10117; KEGG R01528; MetaNetX MNXR100389

3. 6PG dehydrogenase (6PGDHNADP_h), EC 1.1.1.44
   NADP+ + 6-Phospho-D-gluconate <=> NADPH + CO2, carbon dioxide + Ribulose 5-phosphate  (chloroplast)
   Genes: lcl_JABFUD020000015.1_prot_KAI5069187.1_317
   Rhea 10116, 10117; KEGG R01528; MetaNetX MNXR100389

Genes: lcl_JABFUD020000002.1_prot_KAI5082700.1_41, lcl_JABFUD020000002.1_prot_KAI5083552.1_42, lcl_JABFUD020000015.1_prot_KAI5069187.1_317